Xylan degradation in Panaeolus cyanescens

Class: Glycan degradation. Proteins placed by automatic annotation (unreviewed entries).

Other members. Genes: CVT24_007717 (A0A409VR54), CVT24_007694 (A0A409VRE4), CVT24_012902 (A0A409W2P6), CVT24_012907 (A0A409W2Q1), CVT24_012901 (A0A409W2S0), CVT24_012900 (A0A409W2S1), CVT24_012903 (A0A409W2T6), CVT24_000102 (A0A409W7P9), CVT24_000809 (A0A409WBI1), CVT24_001915 (A0A409WSC8), CVT24_001914 (A0A409WSE8), CVT24_005118 (A0A409WTB5), CVT24_010377 (A0A409X2N4), CVT24_002964 (A0A409X3V6), CVT24_002965 (A0A409X3V7), CVT24_004475 (A0A409YBL0), CVT24_004477 (A0A409YBM4), CVT24_000320 (A0A409YCZ1), CVT24_007408 (A0A409YKU8), CVT24_001007 (A0A409YTL0), CVT24_001767 (A0A409YU96)
